Urea cycle in Pararhizobium polonicum

Class: Nitrogen metabolism. Proteins placed by automatic annotation (unreviewed entries).

Sub-pathway: L-ornithine and urea from L-arginine
Step 1 of 1: arginase (EC 3.5.3.1). Genes: ADU59_17250 (A0A1C7NZM9), ADU59_01360 (A0A1C7P850)
  L-arginine + H2O = urea + L-ornithine [RHEA:20569]
